S-adenosylmethioninamine biosynthesis in Saccharothrix tamanrassetensis

Class: Amine and polyamine biosynthesis. Proteins placed by automatic annotation (unreviewed entries).

Sub-pathway: S-adenosylmethioninamine from S-adenosyl-L-methionine
Step 1 of 1: adenosylmethionine decarboxylase (EC 4.1.1.50). Genes: speH (FHS29_002445, A0A841CHM1)
  S-adenosyl-L-methionine + H(+) = S-adenosyl 3-(methylsulfanyl)propylamine + CO2 [RHEA:15981]
